Gluconeogenesis in Salmonella enterica subsp. arizonae

Class: Carbohydrate biosynthesis. Proteins placed by automatic annotation (unreviewed entries).

Member: pyruvate, water dikinase (EC 2.7.9.2). Genes: ppsA (NCTC7307_03154, A0A2X4TRN1)
  pyruvate + ATP + H2O = phosphoenolpyruvate + AMP + phosphate + 2 H(+) [RHEA:11364]
Member: triose-phosphate isomerase (EC 5.3.1.1). Genes: tpiA (NCTC7307_05427, A0A2X4WVD6)
  D-glyceraldehyde 3-phosphate = dihydroxyacetone phosphate [RHEA:18585]
Member: phosphoenolpyruvate carboxykinase (ATP) (EC 4.1.1.49). Genes: pckA_1 (NCTC7307_00370, A0A2X4SYF3)
  oxaloacetate + ATP = phosphoenolpyruvate + ADP + CO2 [RHEA:18617]
